Glutathione metabolism - Chryseolinea soli
KEGG pathway chk00480
Organism: Chryseolinea soli (Prokaryotes > Bacteria > Bacteroidota > Chryseolinea)
Genes are placed on KEGG's reference pathway by orthology. The organism may not use every step.
Class: Metabolism > Metabolism of other amino acids

[Reactions]
* L-Glutamate => gamma-L-Glutamyl-L-cysteine. ATP + L-Glutamate + L-Cysteine <=> ADP + Orthophosphate + gamma-L-Glutamyl-L-cysteine (R00894, EC 6.3.2.2). Catalysed by glutamate---cysteine ligase / carboxylate-amine ligase: D4L85_02240.
* 5-Oxoproline => L-Glutamate. ATP + 5-Oxoproline + 2 H2O <=> ADP + Orthophosphate + L-Glutamate (R00251, EC 3.5.2.9). Catalysed by 5-oxoprolinase (ATP-hydrolysing): D4L85_08075.
* Glutathione => Glutathione disulfide. Hydrogen peroxide + 2 Glutathione <=> Glutathione disulfide + 2 H2O (R00274, EC 1.11.1.9). Catalysed by glutathione peroxidase: D4L85_32250.
* Glutathione => Cys-Gly + L-Glutamate. Glutathione + H2O <=> Cys-Gly + L-Glutamate (R00494, EC 3.4.19.13). Catalysed by gamma-glutamyltranspeptidase / glutathione hydrolase: D4L85_28610, ggt (D4L85_26510).
* Glutathione + L-Amino acid => (5-L-Glutamyl)-L-amino acid + Cys-Gly. Glutathione + L-Amino acid <=> Cys-Gly + (5-L-Glutamyl)-L-amino acid (R01262, EC 2.3.2.2). Catalysed by gamma-glutamyltranspeptidase / glutathione hydrolase: D4L85_28610, ggt.
* R-S-Glutathione => R-S-Cysteinylglycine + L-Glutamate. R-S-Glutathione + H2O <=> R-S-Cysteinylglycine + L-Glutamate (R03916, EC 2.3.2.2). Catalysed by gamma-glutamyltranspeptidase / glutathione hydrolase: D4L85_28610, ggt.
* NADP+ => NADPH. Isocitrate + NADP+ <=> 2-Oxoglutarate + CO2 + NADPH + H+ (R00267, EC 1.1.1.42). Catalysed by isocitrate dehydrogenase: D4L85_11925.
* NADP+ => NADPH. 6-Phospho-D-gluconate + NADP+ <=> D-Ribulose 5-phosphate + CO2 + NADPH + H+ (R01528, EC 1.1.1.44). Catalysed by 6-phosphogluconate dehydrogenase: D4L85_15320.
* NADP+ => NADPH. beta-D-Glucose 6-phosphate + NADP+ <=> D-Glucono-1,5-lactone 6-phosphate + NADPH + H+ (R02736, EC 1.1.1.363, 1.1.1.49). Catalysed by glucose-6-phosphate 1-dehydrogenase: zwf (D4L85_15325).
